Organism: Nelumbo nucifera. Proteins placed by automatic annotation (unreviewed entries).

Sub-pathway: 2-amino-4-hydroxy-6-hydroxymethyl-7,8-dihydropteridine diphosphate from 7,8-dihydroneopterin triphosphate
Step 3 of 4: dihydroneopterin aldolase (EC 4.1.2.25). Genes: LOC104599574 (A0A1U8A2L4), LOC104606743 (A0A1U8AR94), HUJ06_024134 (A0A822XU22), HUJ06_014218 (A0A822Z8V7)
  7,8-dihydroneopterin = 6-hydroxymethyl-7,8-dihydropterin + glycolaldehyde [RHEA:10540]

Sub-pathway: 4-aminobenzoate from chorismate
Step 1 of 2: aminodeoxychorismate synthase (EC 2.6.1.85). Genes: LOC104609050 (A0A1U8AYX6), HUJ06_004177 (A0A822ZM27)
  chorismate + L-glutamine = 4-amino-4-deoxychorismate + L-glutamate [RHEA:11672]

Sub-pathway: 7,8-dihydrofolate from 2-amino-4-hydroxy-6-hydroxymethyl-7,8-dihydropteridine diphosphate and 4-aminobenzoate
Step 1 of 2: dihydropteroate synthase (EC 2.5.1.15); 2-amino-4-hydroxy-6-hydroxymethyldihydropteridine diphosphokinase (EC 2.7.6.3). Genes: LOC104590292 (A0A1U7Z274), LOC104598169 (A0A1U8AA05), HUJ06_004542 (A0A822ZM77)
  (7,8-dihydropterin-6-yl)methyl diphosphate + 4-aminobenzoate = 7,8-dihydropteroate + diphosphate [RHEA:19949]
  6-hydroxymethyl-7,8-dihydropterin + ATP = (7,8-dihydropterin-6-yl)methyl diphosphate + AMP + H(+) [RHEA:11412]

Sub-pathway: 5,6,7,8-tetrahydrofolate from 7,8-dihydrofolate
Step 1 of 1: dihydrofolate reductase (EC 1.5.1.3); thymidylate synthase (EC 2.1.1.45). Genes: LOC104595633 (A0A1U7ZL53), HUJ06_023054 (A0A822XR06)
  (6S)-5,6,7,8-tetrahydrofolate + NADP(+) = 7,8-dihydrofolate + NADPH + H(+) [RHEA:15009]
  dUMP + (6R)-5,10-methylene-5,6,7,8-tetrahydrofolate = 7,8-dihydrofolate + dTMP [RHEA:12104]

Not placed at a step:
Other members. Genes: LOC104595633 (A0A1U7ZZR6), HUJ06_010351 (A0A822YG16), HUJ06_007746 (A0A822Z0V9), HUJ06_015112 (A0A822ZBG4)

Pathway: tetrahydrofolate biosynthesis (cofactor biosynthesis) in Nelumbo nucifera.
